7,8-dihydroneopterin triphosphate biosynthesis in Caenorhabditis tropicalis

Class: Cofactor biosynthesis. Proteins placed by automatic annotation (unreviewed entries).

Sub-pathway: 7,8-dihydroneopterin triphosphate from GTP
Step 1 of 1: GTP cyclohydrolase I (EC 3.5.4.16). Genes: A0A1I7U729
  GTP + H2O = 7,8-dihydroneopterin 3'-triphosphate + formate + H(+) [RHEA:17473]
